Klebsiella pneumoniae HZW25

Carbohydrate-active enzymes of this genome, by CAZy family (locus or protein name [GenBank protein]).
Taxonomy ID: 573
Lineage: cellular organisms; Bacteria; Pseudomonadati; Pseudomonadota; Gammaproteobacteria; Enterobacterales; Enterobacteriaceae; Klebsiella; complex; Klebsiella pneumoniae
Glycoside Hydrolases (GH) in 61 proteins; GlycosylTransferases (GT) in 40 proteins; Carbohydrate Esterases (CE) in 5 proteins; Carbohydrate-Binding Modules (CBM) in 13 proteins

GH1 (8): CW753_00675 [AVI88325.1]; CW753_03125 [AVI88744.1]; CW753_06695 [AVI89338.1]; CW753_26095 [AVI92726.1]; CW753_01790 [AVI88519.1]; CW753_00585 [AVI88308.1]; CW753_12470 [AVI90350.1]; CW753_25555 [AVI92631.1]
GH2 (1): CW753_08455 (LacZ) [AVI89648.1]
GH3 (2): CW753_03165 [AVI88751.1]; CW753_11135 [AVI90118.1]
GH4 (7): CW753_08035 [AVI89575.1]; CW753_22050 [AVI91993.1]; CW753_19475 [AVI91552.1]; CW753_21670 [AVI91922.1]; CW753_10145 [AVI89946.1]; CW753_18485 [AVI92936.1]; CW753_09780 [AVI89878.1]
GH5+CBM35 (1): CW753_00580 [AVI88307.1]
GH13 (4): CW753_18475 (TreC) [AVI91385.1]; CW753_07365 [AVI89462.1]; CW753_22480 [AVI92069.1]; CW753_04030 [AVI88880.1]
GH18 (1): CW753_10305 [AVI89973.1]
GH23 (5): CW753_01490 [AVI88461.1]; CW753_25290 [AVI92579.1]; CW753_04660 [AVI88990.1]; CW753_17370 [AVI92924.1]; CW753_19800 [AVI91611.1]
GH23+CBM50+CBM50 (1): CW753_16170 [AVI90992.1]
GH24 (4): CW753_09055 [AVI89748.1]; CW753_04970 [AVI89043.1]; CW753_10765 [AVI92856.1]; CW753_14610 [AVI90722.1]
GH31 (1): CW753_22040 [AVI91991.1]
GH32 (2): CW753_26035 [AVI92986.1]; CW753_14295 [AVI90664.1]
GH36 (1): CW753_21075 [AVI91818.1]
GH37 (2): CW753_22800 (TreF) [AVI92123.1]; CW753_04670 (TreA) [AVI88992.1]
GH42 (1): CW753_15080 [AVI90798.1]
GH43 (1): CW753_16755 [AVI91091.1]
GH43+CBM91 (2): CW753_18090 [AVI91322.1]; CW753_25160 [AVI92557.1]
GH53 (1): CW753_15085 [AVI90799.1]
GH77 (1): CW753_23240 [AVI92208.1]
GH78 (1): CW753_07110 [AVI89416.1]
GH103 (1): CW753_00760 [AVI88341.1]
GH105 (1): CW753_04200 [AVI88909.1]
GH186 (2): CW753_11355 (MdoG) [AVI90155.1]; CW753_06785 (MdoD) [AVI89356.1]
GHnc (4): CW753_22490 [AVI92070.1]; CW753_28010 [AVI93210.1]; CW753_28525 [AVI93282.1]; CW753_11180 [AVI92862.1]
GT2 (8): CW753_22275 [AVI92031.1]; CW753_19425 (PgaC) [AVI91543.1]; CW753_22920 [AVI92145.1]; CW753_22350 [AVI92044.1]; CW753_22285 [AVI92033.1]; CW753_03625 [AVI88823.1]; CW753_03615 [AVI88821.1]; CW753_03655 [AVI88827.1]
GT4 (4): CW753_22295 [AVI92035.1]; CW753_03480 [AVI88801.1]; CW753_03620 [AVI88822.1]; CW753_22290 [AVI92034.1]
GT4+GT2 (1): CW753_18110 [AVI91325.1]
GT5 (2): CW753_23185 [AVI92197.1]; CW753_27395 [AVI93137.1]
GT9 (4): CW753_22310 (fragment) [AVI92963.1]; CW753_22300 (RfaQ) [AVI92036.1]; CW753_22325 [AVI92039.1]; CW753_22330 [AVI92040.1]
GT19 (1): CW753_16330 [AVI91013.1]
GT20 (1): CW753_04185 [AVI88906.1]
GT26 (2): CW753_03500 [AVI88805.1]; CW753_20585 [AVI91736.1]
GT28 (1): CW753_16855 (MurG) [AVI91111.1]
GT30 (1): CW753_22280 [AVI92032.1]
GT35 (3): CW753_23190 [AVI92198.1]; CW753_27400 [AVI93138.1]; CW753_23235 [AVI92207.1]
GT51 (2): CW753_01660 [AVI88494.1]; CW753_24110 [AVI92365.1]
GT56 (1): CW753_20595 [AVI91738.1]
GT73 (1): CW753_22320 [AVI92038.1]
GT83 (1): CW753_22935 [AVI92148.1]
GT119 (2): CW753_16860 [AVI91112.1]; CW753_13455 [AVI90513.1]
GT120 (1): CW753_20590 [AVI91737.1]
GT121 (1): CW753_22315 [AVI92964.1]
GTnc (2): CW753_03490 [AVI88803.1]; CW753_03495 [AVI88804.1]
CE4 (1): CW753_07625 [AVI89509.1]
CE4+GH153 (1): CW753_19420 (PgaB) [AVI92946.1]
CE8 (1): CW753_12805 [AVI90413.1]
CE9 (1): CW753_13275 [AVI90489.1]
CE11 (1): CW753_16825 (LpxC) [AVI91105.1]
CBM34+GH13 (1): CW753_15540 [AVI90883.1]
CBM41+CBM48+GH13 (1): CW753_16510 [AVI91045.1]
CBM48+GH13 (3): CW753_23175 [AVI92195.1]; CW753_27385 [AVI93135.1]; CW753_23170 [AVI92194.1]
CBM50 (3): CW753_25625 [AVI92644.1]; CW753_00395 [AVI88271.1]; CW753_04290 [AVI88927.1]